# Lipid metabolism > lipid degradation > fatty acid degradation > auxiliary degradation activities > acyl-CoA thioesterase

Organism: Zostera marina
Source: MapMan bin assignment (PLAZA 5.0)

Genes assigned to this bin (1):
- Zosma04g05830

Identifier: 5.7.3.5.4
Parent bin: Lipid metabolism > lipid degradation > fatty acid degradation > auxiliary degradation activities
